Phospholipid metabolism in Leptospira santarosai str. MOR084

Class: Lipid metabolism. Proteins placed by automatic annotation (unreviewed entries).

Member: acyl phosphate:glycerol-3-phosphate acyltransferase (EC 2.3.1.275). Genes: plsY (LEP1GSC179_4168, A0A0E2BKL9)
  an acyl phosphate + sn-glycerol 3-phosphate = a 1-acyl-sn-glycero-3-phosphate + phosphate [RHEA:34075]
Member: phosphate acyltransferase (EC 2.3.1.274). Genes: plsX (LEP1GSC179_1738, A0A0E2BH69)
  a fatty acyl-[ACP] + phosphate = an acyl phosphate + holo-[ACP] [RHEA:42292]
